Pyrimidine synthesis in Aeromonas bestiarum
Subsystem of Aeromonas_bestiarum_S9_bc9_testmultiplegenomes (TheMEMOLab/SalmonMicrobialGenomeAtlas_SMGA), a genome-scale metabolic model of Aeromonas bestiarum. It holds 23 reactions and 11 genes.

reaction | equation | compartment | EC | gene rule | PMID
CBPS: Carbamoyl-Phosphate Synthase (Glutamine-Hydrolysing) | 2 ATP + L-glutamine + H2O + Bicarbonate -> 2 ADP + Carbamoyl phosphate + L-glutamate + 2 H+ + phosphate | cytosol | 6.3.5.5 | Aeromonas_bestiarum_S9_bc9__testmultiplegenomes.RAST.CDS.816 and Aeromonas_bestiarum_S9_bc9__testmultiplegenomes.RAST.CDS.817 | -
ASPCT: aspartate carbamoyltransferase | L-aspartate + Carbamoyl phosphate -> N-Carbamoyl-L-aspartate + H+ + phosphate | cytosol | 2.1.3.2 | Aeromonas_bestiarum_S9_bc9__testmultiplegenomes.RAST.CDS.3868 or Aeromonas_bestiarum_S9_bc9__testmultiplegenomes.RAST.CDS.3867 | -
DHORTS: Dihydroorotase | (S)-dihydroorotate + H2O <-> N-Carbamoyl-L-aspartate + H+ | cytosol | 3.5.2.3 | Aeromonas_bestiarum_S9_bc9__testmultiplegenomes.RAST.CDS.949 | -
CTPS2: CTP Synthase (Glutamine) | ATP + L-glutamine + H2O + UTP -> ADP + CTP + L-glutamate + 2 H+ + phosphate | cytosol | 6.3.4.2 | Aeromonas_bestiarum_S9_bc9__testmultiplegenomes.RAST.CDS.2846 | -
DHORD2: dihydoorotic acid dehydrogenase (quinone8) | (S)-dihydroorotate + Ubiquinone-8 -> Orotate + Ubiquinol-8 | cytosol | - | Aeromonas_bestiarum_S9_bc9__testmultiplegenomes.RAST.CDS.1328 | -
OROTPT: Orotidine-5-phosphate pyrophosphate phosphoribosyltransferase | Orotate + 5-Phospho-alpha-D-ribose 1-diphosphate -> Orotidine 5-phosphate + Diphosphate | cytosol | - | Aeromonas_bestiarum_S9_bc9__testmultiplegenomes.RAST.CDS.3761 | -
OMPDC: Orotidine-5-Phosphate Decarboxylase | H+ + Orotidine 5-phosphate -> CO2 + UMP | cytosol | 4.1.1.23 | Aeromonas_bestiarum_S9_bc9__testmultiplegenomes.RAST.CDS.1703 | -
DHORD5: dihydroorotic acid (menaquinone-8) | (S)-dihydroorotate + Menaquinone 8 -> Menaquinol 8 + Orotate | cytosol | - | Aeromonas_bestiarum_S9_bc9__testmultiplegenomes.RAST.CDS.1328 | -
URIK1: Uridine Kinase (ATP:Uridine) | ATP + Uridine -> ADP + H+ + UMP | cytosol | 2.7.1.213, 2.7.1.48 | Aeromonas_bestiarum_S9_bc9__testmultiplegenomes.RAST.CDS.1387 | -
URIK10: cytidine kinase (dCTP:Cytidine) | Cytidine + dCTP -> CMP + dCDP + H+ | cytosol | - | Aeromonas_bestiarum_S9_bc9__testmultiplegenomes.RAST.CDS.1387 | -
URIK11: cytidine kinase (dUTP:Cytidine) | Cytidine + dUTP -> CMP + dUDP + H+ | cytosol | - | Aeromonas_bestiarum_S9_bc9__testmultiplegenomes.RAST.CDS.1387 | -
URIK12: cytidine kinase (dATP:Cytidine) | Cytidine + dATP -> CMP + dADP + H+ | cytosol | - | Aeromonas_bestiarum_S9_bc9__testmultiplegenomes.RAST.CDS.1387 | -
URIK13: cytidine kinase (dGTP:Cytidine) | Cytidine + dGTP -> CMP + dGDP + H+ | cytosol | - | Aeromonas_bestiarum_S9_bc9__testmultiplegenomes.RAST.CDS.1387 | -
URIK14: cytidine kinase (dTTP:Cytidine) | Cytidine + dTTP -> CMP + dTDP + H+ | cytosol | - | Aeromonas_bestiarum_S9_bc9__testmultiplegenomes.RAST.CDS.1387 | -
URIK2: uridine kinase (GTP:Uridine) | GTP + Uridine -> GDP + H+ + UMP | cytosol | 2.7.1.48 | Aeromonas_bestiarum_S9_bc9__testmultiplegenomes.RAST.CDS.1387 | -
URIK3: uridine kinase (ITP:Uridine) | ITP(3-) + Uridine -> H+ + IDP(3-) + UMP | cytosol | 2.7.1.48 | Aeromonas_bestiarum_S9_bc9__testmultiplegenomes.RAST.CDS.1387 | -
URIK4: uridine kinase (UTP:Uridine) | Uridine + UTP -> H+ + UDP + UMP | cytosol | - | Aeromonas_bestiarum_S9_bc9__testmultiplegenomes.RAST.CDS.1387 | -
URIK5: uridine kinase (dCTP:Uridine) | dCTP + Uridine -> dCDP + H+ + UMP | cytosol | - | Aeromonas_bestiarum_S9_bc9__testmultiplegenomes.RAST.CDS.1387 | -
URIK6: uridine kinase (dUTP:Uridine) | dUTP + Uridine -> dUDP + H+ + UMP | cytosol | - | Aeromonas_bestiarum_S9_bc9__testmultiplegenomes.RAST.CDS.1387 | -
URIK7: uridine kinase (dATP:Uridine) | dATP + Uridine -> dADP + H+ + UMP | cytosol | - | Aeromonas_bestiarum_S9_bc9__testmultiplegenomes.RAST.CDS.1387 | -
URIK8: uridine kinase (dGTP:Uridine) | dGTP + Uridine -> dGDP + H+ + UMP | cytosol | - | Aeromonas_bestiarum_S9_bc9__testmultiplegenomes.RAST.CDS.1387 | -
URIK9: uridine kinase (dTTP:Uridine) | dTTP + Uridine -> dTDP + H+ + UMP | cytosol | - | Aeromonas_bestiarum_S9_bc9__testmultiplegenomes.RAST.CDS.1387 | -
YUMPS: yUMP synthetase | alpha-D-Ribose 5-phosphate + uracil <-> H2O + Pseudouridine 5-phosphate | cytosol | - | Aeromonas_bestiarum_S9_bc9__testmultiplegenomes.RAST.CDS.75 | -

Genes: Aeromonas_bestiarum_S9_bc9__testmultiplegenomes.RAST.CDS.3868, Aeromonas_bestiarum_S9_bc9__testmultiplegenomes.RAST.CDS.3867, Aeromonas_bestiarum_S9_bc9__testmultiplegenomes.RAST.CDS.816, Aeromonas_bestiarum_S9_bc9__testmultiplegenomes.RAST.CDS.817, Aeromonas_bestiarum_S9_bc9__testmultiplegenomes.RAST.CDS.2846, Aeromonas_bestiarum_S9_bc9__testmultiplegenomes.RAST.CDS.1328, Aeromonas_bestiarum_S9_bc9__testmultiplegenomes.RAST.CDS.949, Aeromonas_bestiarum_S9_bc9__testmultiplegenomes.RAST.CDS.1703, Aeromonas_bestiarum_S9_bc9__testmultiplegenomes.RAST.CDS.3761, Aeromonas_bestiarum_S9_bc9__testmultiplegenomes.RAST.CDS.1387, Aeromonas_bestiarum_S9_bc9__testmultiplegenomes.RAST.CDS.75